superpathway of cytosolic glycolysis (plants), pyruvate dehydrogenase and TCA cycle

Organism: Oryza punctata
Source: OpunctataCyc enzyme list, placed on PMN pathways by enzyme name (computationally predicted pathway/genome database)

Reaction steps:
[glycolysis IV (plant cytosol)]
1. ATP + β-D-fructofuranose 6-phosphate => H+ + ADP + β-D-fructofuranose 1,6-bisphosphate (EC 2.7.1.11; 6PFRUCTPHOS-RXN)
   enzyme: 6-phosphofructokinase, encoded by OPUNC08G14010, OPUNC09G08860, OPUNC09G12560, OPUNC10G08160, OPUNC10G08180, OPUNC04G13490, OPUNC05G05620, OPUNC05G20830, OPUNC01G05700, OPUNC06G03250, OPUNC01G15140
2. β-D-fructofuranose 6-phosphate + diphosphate => H+ + phosphate + β-D-fructofuranose 1,6-bisphosphate (EC 2.7.1.90; 2.7.1.90-RXN)
   enzyme: diphosphate:fructose-6-phosphate 1-phosphotransferase, encoded by OPUNC08G10710, OPUNC09G03910, OPUNC02G27620, OPUNC06G08900, OPUNC06G12360
3. β-D-fructofuranose 1,6-bisphosphate <=> glycerone phosphate + D-glyceraldehyde 3-phosphate (EC 4.1.2.13; F16ALDOLASE-RXN)
   enzyme: fructose-bisphosphate aldolase, encoded by OPUNC01G39840, OPUNC10G02930, OPUNC11G04120, OPUNC12G04300, OPUNC01G01010, OPUNC05G13940, OPUNC05G13960, OPUNC06G18830, OPUNC08G01400
   follows step 1
4. glycerone phosphate <=> D-glyceraldehyde 3-phosphate (EC 5.3.1.1; TRIOSEPISOMERIZATION-RXN)
   enzyme: triose-phosphate isomerase, encoded by OPUNC09G16060, OPUNC01G02740
5. D-glyceraldehyde 3-phosphate + phosphate + NAD+ <=> H+ + 3-phospho-D-glyceroyl phosphate + NADH (EC 1.2.1.12; GAPOXNPHOSPHN-RXN)
   enzyme: glyceraldehyde-3-phosphate dehydrogenase, encoded by OPUNC02G04630, OPUNC02G21010, OPUNC03G02130, OPUNC04G12750, OPUNC04G14480, OPUNC06G21780, OPUNC08G01580
   follows step 3
6. 3-phospho-D-glyceroyl phosphate + ADP <=> 3-phospho-D-glycerate + ATP (EC 2.7.2.3; PHOSGLYPHOS-RXN)
   enzyme: phosphoglycerate kinase, encoded by OPUNC01G33070, OPUNC02G04460, OPUNC10G09790, OPUNC05G19170, OPUNC06G21900
7. D-glyceraldehyde 3-phosphate + NADP+ + H2O => 2 H+ + 3-phospho-D-glycerate + NADPH (EC 1.2.1.9; 1.2.1.9-RXN)
   enzyme: NADP-dependent glyceraldehyde-3-phosphate dehydrogenase, encoded by OPUNC08G14150
   follows step 4
8. 3-phospho-D-glycerate <=> 2-phospho-D-glycerate (EC 5.4.2.12; 3PGAREARR-RXN)
   enzyme: 2,3-bisphosphoglycerate-independent phosphoglycerate mutase, encoded by OPUNC01G34090, OPUNC02G32180, OPUNC03G15610, OPUNC12G13170, OPUNC05G18290
   follows step 6
9. 2-phospho-D-glycerate <=> phosphoenolpyruvate + H2O (EC 4.2.1.11; 2PGADEHYDRAT-RXN)
   enzyme: enolase, encoded by OPUNC09G06940, OPUNC10G03000, OPUNC03G10200, OPUNC03G11300, OPUNC06G02190
10. H+ + phosphoenolpyruvate + ADP => pyruvate + ATP (EC 2.7.1.40; PEPDEPHOS-RXN)
   enzyme: pyruvate kinase, encoded by OPUNC10G17610, OPUNC11G02730, OPUNC11G06740, OPUNC12G02650, OPUNC03G15290, OPUNC03G15300, OPUNC03G26610, OPUNC04G27200, OPUNC01G11040, OPUNC07G04970, OPUNC01G25230
[pyruvate decarboxylation to acetyl CoA]
11. coenzyme A + a [pyruvate dehydrogenase E2 protein] N6-S-acetyldihydrolipoyl-L-lysine => acetyl-CoA + a [pyruvate dehydrogenase E2 protein] N6-dihydrolipoyl-L-lysine (EC 2.3.1.12; RXN0-1133)
   enzyme: lipoate acetyltransferase, encoded by OPUNC08G06170, OPUNC08G13640, OPUNC09G08420, OPUNC02G00100, OPUNC02G11860, OPUNC12G04810, OPUNC06G00280, OPUNC07G10290
   follows step 13
12. a [pyruvate dehydrogenase E2 protein] N6-dihydrolipoyl-L-lysine + NAD+ => a [pyruvate dehydrogenase E2 protein] N6-lipoyl-L-lysine + NADH + H+ (EC 1.8.1.4; RXN0-1132)
   enzyme: dihydrolipoamide dehydrogenase, encoded by OPUNC05G03680, OPUNC05G03830, OPUNC01G13470
13. pyruvate + a [pyruvate dehydrogenase E2 protein] N6-lipoyl-L-lysine + H+ => a [pyruvate dehydrogenase E2 protein] N6-S-acetyldihydrolipoyl-L-lysine + CO2 (EC 1.2.4.1; RXN0-1134)
   enzyme: pyruvate:[dihydrolipoyllysine-residue acetyltransferase]-lipoyllysine 2-oxidoreductase, encoded by OPUNC08G19880, OPUNC09G14330, OPUNC02G29620, OPUNC03G25030, OPUNC12G17130, OPUNC04G01060, OPUNC05G18400, OPUNC06G08880
[TCA cycle II (plants and fungi)]
14. fumarate + H2O <=> (S)-malate (EC 4.2.1.2; FUMHYDR-RXN)
   enzyme: fumarase C, encoded by OPUNC10G06460, OPUNC03G16180, OPUNC03G22270
   follows step 22
15. (S)-malate + NAD+ <=> oxaloacetate + NADH + H+ (EC 1.1.1.37; MALATE-DEH-RXN)
   enzyme: malate dehydrogenase, encoded by OPUNC01G29170, OPUNC08G13820, OPUNC08G21690, OPUNC01G34770, OPUNC10G11700, OPUNC03G32800, OPUNC12G17960, OPUNC04G18600, OPUNC05G05290, OPUNC05G24220, OPUNC01G05590, OPUNC01G15440, OPUNC07G13920, OPUNC07G21780, OPUNC01G24700
16. acetyl-CoA + H2O + oxaloacetate => citrate + coenzyme A + H+ (EC 2.3.3.3, 2.3.3.16, 2.3.3.1; CITSYN-RXN)
   enzyme: citrate synthase, encoded by OPUNC02G06290, OPUNC02G08780, OPUNC02G29170, OPUNC11G13170, OPUNC06G19140
17. citrate <=> cis-aconitate + H2O (EC 4.2.1.3; ACONITATEDEHYDR-RXN)
   enzyme: aconitase, encoded by OPUNC03G02660, OPUNC08G05150
18. cis-aconitate + H2O <=> D-threo-isocitrate (EC 4.2.1.3; ACONITATEHYDR-RXN)
   enzyme: aconitase, encoded by OPUNC03G02660, OPUNC08G05150
19. NAD+ + D-threo-isocitrate => 2-oxoglutarate + NADH + CO2 (EC 1.1.1.286, 1.1.1.41; ISOCITRATE-DEHYDROGENASE-NAD+-RXN)
   enzyme: isocitrate dehydrogenase, encoded by OPUNC02G20650, OPUNC04G14040, OPUNC04G15930, OPUNC05G24110, OPUNC06G05470, OPUNC01G09210, OPUNC01G10980, OPUNC01G24950
20. 2-oxoglutarate + coenzyme A + NAD+ => succinyl-CoA + CO2 + NADH (EC 1.2.1.105; 2OXOGLUTARATEDEH-RXN)
   no enzyme is linked to this step in the database
21. succinyl-CoA + ADP + phosphate <=> succinate + coenzyme A + ATP (EC 6.2.1.5; SUCCCOASYN-RXN)
   enzyme: succinyl-CoA synthetase, encoded by OPUNC03G34680, OPUNC07G18720
22. an electron-transfer quinone + succinate [in] <=> an electron-transfer quinol + fumarate [in] (EC 1.3.5.1; RXN-14971; location: inner membrane (sensu Gram-negative Bacteria))
   enzyme: succinate dehydrogenase, encoded by OPUNC09G06740, OPUNC07G01980, OPUNC08G01360

Genes (110): PFK, OPUNC09G08860, OPUNC09G12560, OPUNC10G08160, OPUNC10G08180, OPUNC06G03250, PFP-ALPHA, OPUNC06G08900, OPUNC01G39840, OPUNC10G02930, OPUNC11G04120, OPUNC12G04300, OPUNC01G01010, OPUNC05G13940, OPUNC05G13960, OPUNC06G18830, OPUNC08G01400, OPUNC09G16060, OPUNC01G02740, OPUNC02G04630, OPUNC02G21010, OPUNC03G02130, OPUNC04G12750, OPUNC04G14480, OPUNC06G21780, OPUNC08G01580, OPUNC01G33070, OPUNC02G04460, OPUNC10G09790, OPUNC05G19170, OPUNC06G21900, OPUNC08G14150, OPUNC01G34090, OPUNC02G32180, OPUNC03G15610, OPUNC12G13170, OPUNC05G18290, OPUNC09G06940, OPUNC10G03000, OPUNC03G10200, OPUNC03G11300, OPUNC06G02190, OPUNC10G17610, OPUNC11G02730, OPUNC11G06740, OPUNC12G02650, OPUNC03G15290, OPUNC03G15300, OPUNC03G26610, OPUNC04G27200, OPUNC01G11040, OPUNC07G04970, OPUNC01G25230, OPUNC08G06170, OPUNC08G13640, OPUNC09G08420, OPUNC02G00100, OPUNC02G11860, OPUNC12G04810, OPUNC06G00280, OPUNC07G10290, OPUNC05G03680, OPUNC05G03830, OPUNC01G13470, OPUNC08G19880, OPUNC09G14330, OPUNC02G29620, OPUNC03G25030, OPUNC12G17130, OPUNC04G01060, OPUNC05G18400, OPUNC06G08880, OPUNC10G06460, OPUNC03G16180, OPUNC03G22270, OPUNC01G29170, OPUNC08G13820, OPUNC08G21690, OPUNC01G34770, OPUNC10G11700, OPUNC03G32800, OPUNC12G17960, OPUNC04G18600, OPUNC05G05290, OPUNC05G24220, OPUNC01G05590, OPUNC01G15440, OPUNC07G13920, OPUNC07G21780, OPUNC01G24700, OPUNC02G06290, OPUNC02G08780, OPUNC02G29170, OPUNC11G13170, OPUNC06G19140, OPUNC03G02660, OPUNC08G05150, OPUNC02G20650, OPUNC04G14040, OPUNC04G15930, OPUNC05G24110, OPUNC06G05470, OPUNC01G09210, OPUNC01G10980, OPUNC01G24950, OPUNC03G34680, OPUNC07G18720, OPUNC09G06740, OPUNC07G01980, OPUNC08G01360

Identifier: PWY-5464
Pathway class: Generation of Precursor Metabolites and Energy
Sub-pathways: TCA cycle II (plants and fungi); glycolysis IV (plant cytosol); pyruvate decarboxylation to acetyl CoA
Linked pathways: β-D-fructofuranose 6-phosphate -> sucrose degradation III (sucrose invertase)
Expected taxonomic range: Viridiplantae
Evidence in the reference record: author statement, experimental
References: PMID 16798850

Summary (from the reference record of this pathway):
The glycolysis pathway represented here is also known as the 'Embden-Meyerhof-Parnas pathway'. First identified in yeast cells and mammalian tissue, it is now also seen as the 'central' metabolic pathway in plants, and can be found, if at least in part, in all organisms. Glycolysis has evolved as a catabolic anaerobic pathway that fulfills two essential functions: i) it oxidizes hexoses to generate ATP, reductants and pyruvate, and ii) it is an amphibolic pathway (pathway that involves both catabolism and anabolism) because it can reversibly produce hexoses from various low-molecular weight molecules. The ultimate purpose of the pathway is to convert carbon in its reduced form in storage carbohydrates (e.g. glycogen, starch and simpler carbohydrates such as sucrose, D-glucose and D-galactose). In plants, glycolysis is the predominant pathway fueling respiration (see TCA cycle) because, unlike animal mitochondria, plant mitochondria rarely respire fatty acids. In plants, this pathway occurs in two different subcellular locations: the cytosol and plastids, which are the sites of sucrose degradation III and starch degradation II, respectively. Whereas the plastidic glycolysis pathway (see glycolysis I) is identical to the conventional microbial glycolysis, the cytosolic pathway (i.e. this pathway) is slightly modified. These pathways can interact with one another though the action of highly selective transporters present in the inner plastid envelope. In chloroplasts in the dark, as well as in plastids of non-photosynthetic tissues, the primary function of glycolysis I is the degradation of starch to generate carbon skeletons, reductants and ATP for anabolic pathways such as that of fatty acid biosynthesis initiation I via acetyl-CoA biosynthesis (from pyruvate). In the cytosol, the same products are generated from the degradation of sucrose. The pathway starts with β-D-glucose-6-phosphate, which is made available from a variety of sources (in the plant plastids, it results from starch degradation II). The first committed step of glycolysis is the reversible conversion of β-D-glucose-6-phosphate into D-fructose-6-phosphate by an hexose phosphate isomerase, which changes the pyranose configuration of glucose into the furanose configuration of fructose. The second step is catalyzed by a phosphofructokinase in the presence of ATP; this step is irreversible (in the cytosol of plants, see sucrose degradation III, an alternative enzyme uses diphosphate instead of ATP). The third step is catalyzed by an aldolase which cleaves fructose-1,6-bisphosphate into interconvertable (they are keto-enol tautomers) two three-carbon fragments: D-glyceraldehyde-3-phosphate and dihydroxyacetone phosphate. The interconversion of these tautomers is facilitated by a triose phosphate isomerase. The following reaction, which adds one phosphate residue to D-glyceraldehyde-3-phosphate to form 1,3-bisphospho-D-glycerate, is freely reversible and requires NAD+ and phosphate. The next step releases one molecule of ATP during the conversion of 1,3-bisphospho-D-glycerate into 3-phospho-D-glycerate by a Mg2+-dependent glyceraldehyde-3-phosphate kinase. The next step requires little energy change and leads to the reversible transfer of a phosphate group from the 3- to the 2-hydroxyl group of glycerate, leading to the formation of 2-phospho-D-glycerate. The removal of a molecule of water by an enolase in the presence of Mg2+ converts 2-phospho-D-glycerate into phosphoenolpyruvate. The final step of glycolysis involves the ketolization of phosphoenolpyruvate to pyruvate by a pyruvate kinase, leading to the release of a molecule of ATP. In the cytosol, there are two alternative reactions to the plastidic pathway: EC 2.7.1.90 and EC 1.2.1.9. The former represents an alternative to EC 2.7.1.11; this reaction utilizes diphosphate rather than ATP to convert D-fructose-6-phosphate to fructose-1,6-bisphosphate. The plant cytosol lacks soluble inorganic alkaline pyrophosphatases (PPiases) and, consequently, contains higher concentrations of diphosphate (up to 0.3 mM ). It has been proposed that the utilization of pyrophosphate rather than that of ATP in glycolysis is favored under nutritional Pi deprivation or oxygen deficiency [PMID 15012287]. The latter reaction, EC 1.2.1.9, provides a bypass between D-glyceraldehyde-3-phosphate and 3-phospho-D-glycerate, which allows for their conversion without phosphorylation by a non-phosphorylating glyceraldehyde 3-P dehydrogenase [PMID 15012287, 16927206]. This reaction produces NADPH but not ATP. The overall process, which requires the initial investment of one molecule of ATP to produce fructose-1,6-bisphosphate, yields four molecules of ATP and two molecules of NADH for every molecule of hexose fed to the system. The fate of the final product of glycolysis, pyruvate, depends on the state of the oxygen supply and can be consumed, for example, by the TCA cycle via the formation acetyl-CoA in aerobic conditions, or degraded to ethanol or lactate under anaerobic conditions (see sucrose degradation to ethanol and lactate (anaerobic)).
